Clusters of the STRING functional association network
Organism: Gossypium raimondii

Mixed, incl. Proteolipid membrane potential modulator, and Respiratory chain complex II assembly: A0A0D2LXR4, A0A0D2MFC9, A0A0D2NQ78, A0A0D2NS90, A0A0D2NUG8, A0A0D2PT05, A0A0D2QHV7, A0A0D2QJM8, A0A0D2QKZ9, A0A0D2RDS3, A0A0D2S0U5, A0A0D2S1J7, A0A0D2SM80, A0A0D2T2H6, A0A0D2T4E5, A0A0D2T5H9, A0A0D2UA99, A0A0D2UCT6, A0A0D2UGZ7, A0A0D2VE94, A0A0D2VEU1, A0A0D2VIG4
Mixed, incl. Proteolipid membrane potential modulator, and Respiratory chain complex II assembly: A0A0D2NQ78, A0A0D2NS90, A0A0D2NUG8, A0A0D2QHV7, A0A0D2QJM8, A0A0D2QKZ9, A0A0D2S0U5, A0A0D2S1J7, A0A0D2SM80, A0A0D2T2H6, A0A0D2T5H9, A0A0D2UA99, A0A0D2UCT6, A0A0D2UGZ7, A0A0D2VE94, A0A0D2VEU1, A0A0D2VIG4
Mixed, incl. Respiratory chain complex II assembly, and Phytosulfokine precursor protein (PSK): A0A0D2NQ78, A0A0D2NS90, A0A0D2NUG8, A0A0D2QJM8, A0A0D2QKZ9, A0A0D2S0U5, A0A0D2S1J7, A0A0D2T2H6, A0A0D2UCT6, A0A0D2VE94, A0A0D2VEU1, A0A0D2VIG4
Mixed, incl. Phytosulfokine precursor protein (PSK), and Cysteine-rich TM module stress tolerance: A0A0D2NQ78, A0A0D2NS90, A0A0D2S0U5, A0A0D2S1J7, A0A0D2T2H6, A0A0D2UCT6, A0A0D2VE94
DVL, and Xyloglucan:xyloglucosyl transferase activity: A0A0D2NZU9, A0A0D2PX83, A0A0D2QCJ8, A0A0D2QT30, A0A0D2QT84, A0A0D2RHS6, A0A0D2RLQ7, A0A0D2RMI3, A0A0D2RR52, A0A0D2SGX3, A0A0D2SJD6, A0A0D2SZ62, A0A0D2TAC7, A0A0D2V8L3
DVL: A0A0D2NZU9, A0A0D2QCJ8, A0A0D2QT84, A0A0D2RR52, A0A0D2TAC7
Mixed, incl. Transcription factor IBH1-like, and DVL: A0A0D2PX83, A0A0D2RHS6, A0A0D2RMI3, A0A0D2SJD6, A0A0D2V8L3
Mixed, incl. Protein Patronus, and Arabinogalactan protein 3/12/13/14/21: A0A0D2MFI5, A0A0D2MVI8, A0A0D2NEL6, A0A0D2QZP3, A0A0D2RDP7, A0A0D2RQ94, A0A0D2RU51, A0A0D2SJB2, A0A0D2SRH2, A0A0D2T617, A0A0D2TFE9, A0A0D2USS5, A0A0D2UWX5, A0A0D2W997
Classical arabinogalactan protein 25/26, and FAS1 domain: A0A0D2MVI8, A0A0D2RQ94, A0A0D2SJB2, A0A0D2TFE9, A0A0D2W997
Arabinogalactan protein 3/12/13/14/21, and Protein Patronus: A0A0D2QZP3, A0A0D2RDP7, A0A0D2RU51, A0A0D2SRH2, A0A0D2T617
Mixed, incl. Conserved hypothetical protein CHP01589, plant, and Protein ENHANCED DISEASE RESISTANCE 2, C-terminal: A0A0D2LQW7, A0A0D2MU70, A0A0D2MVH5, A0A0D2MYD9, A0A0D2NDW8, A0A0D2NGB0, A0A0D2NP10, A0A0D2PCS9, A0A0D2PKI8, A0A0D2PUD5, A0A0D2PXH4, A0A0D2PXV9, A0A0D2Q1C3, A0A0D2Q1R6, A0A0D2QF82, A0A0D2QNE0, A0A0D2R1S1, A0A0D2R411, A0A0D2R451, A0A0D2R4C1, A0A0D2R4G5, A0A0D2R6J8, A0A0D2R841, A0A0D2R8N2, A0A0D2RAZ8, A0A0D2RD45, A0A0D2RNE1, A0A0D2RNH9, A0A0D2RPS3, A0A0D2RRF2, A0A0D2RXY9, A0A0D2S1U7, A0A0D2S2B7, A0A0D2S538, A0A0D2S962, A0A0D2SBF4, A0A0D2SC79, A0A0D2SNM2, A0A0D2SR93, A0A0D2STK0, A0A0D2SX44, A0A0D2T349, A0A0D2T9I8, A0A0D2TAZ7, A0A0D2TC58, A0A0D2TYT8, A0A0D2U0P9, A0A0D2U553, A0A0D2UXS9, A0A0D2UYQ0, A0A0D2V830, A0A0D2VCL7, A0A0D2VUT6, A0A0D2VZA7
Mixed, incl. Conserved hypothetical protein CHP01589, plant, and Protein ENHANCED DISEASE RESISTANCE 2, C-terminal: A0A0D2LQW7, A0A0D2MU70, A0A0D2MYD9, A0A0D2NDW8, A0A0D2NP10, A0A0D2PKI8, A0A0D2PUD5, A0A0D2PXH4, A0A0D2PXV9, A0A0D2Q1C3, A0A0D2Q1R6, A0A0D2QF82, A0A0D2QNE0, A0A0D2R411, A0A0D2R451, A0A0D2R4C1, A0A0D2R4G5, A0A0D2R841, A0A0D2R8N2, A0A0D2RAZ8, A0A0D2RNE1, A0A0D2RNH9, A0A0D2RPS3, A0A0D2RRF2, A0A0D2RXY9, A0A0D2S1U7, A0A0D2S538, A0A0D2S962, A0A0D2SC79, A0A0D2SNM2, A0A0D2SR93, A0A0D2STK0, A0A0D2SX44, A0A0D2T349, A0A0D2TAZ7, A0A0D2TC58, A0A0D2TYT8, A0A0D2U0P9, A0A0D2U553, A0A0D2UXS9, A0A0D2UYQ0, A0A0D2V830, A0A0D2VCL7, A0A0D2VUT6, A0A0D2VZA7
Mixed, incl. Conserved hypothetical protein CHP01589, plant, and Protein ENHANCED DISEASE RESISTANCE 2, C-terminal: A0A0D2NDW8, A0A0D2NP10, A0A0D2PKI8, A0A0D2PXH4, A0A0D2PXV9, A0A0D2Q1C3, A0A0D2Q1R6, A0A0D2QF82, A0A0D2QNE0, A0A0D2R451, A0A0D2R4G5, A0A0D2R8N2, A0A0D2RAZ8, A0A0D2RNE1, A0A0D2RNH9, A0A0D2RPS3, A0A0D2RRF2, A0A0D2RXY9, A0A0D2S1U7, A0A0D2S538, A0A0D2SC79, A0A0D2SNM2, A0A0D2SR93, A0A0D2STK0, A0A0D2T349, A0A0D2TAZ7, A0A0D2TC58, A0A0D2U0P9, A0A0D2U553, A0A0D2UXS9, A0A0D2VCL7, A0A0D2VUT6
Mixed, incl. Conserved hypothetical protein CHP01589, plant, and 3-oxo-5-alpha-steroid 4-dehydrogenase/very-long-chain enoyl-CoA reductase: A0A0D2NDW8, A0A0D2NP10, A0A0D2PKI8, A0A0D2Q1C3, A0A0D2Q1R6, A0A0D2QF82, A0A0D2R451, A0A0D2R4G5, A0A0D2R8N2, A0A0D2RAZ8, A0A0D2RNE1, A0A0D2RRF2, A0A0D2S1U7, A0A0D2S538, A0A0D2SR93, A0A0D2STK0, A0A0D2T349, A0A0D2TAZ7, A0A0D2TC58, A0A0D2U0P9, A0A0D2U553, A0A0D2VCL7
Protein ENHANCED DISEASE RESISTANCE 2, C-terminal, and Plant protein 1589 of unknown function (A_thal_3526): A0A0D2PKI8, A0A0D2Q1C3, A0A0D2Q1R6, A0A0D2QF82, A0A0D2R4G5, A0A0D2RNE1, A0A0D2S1U7, A0A0D2S538, A0A0D2TAZ7, A0A0D2U0P9, A0A0D2U553, A0A0D2VCL7
Plant protein 1589 of unknown function (A_thal_3526), and Protein ENHANCED DISEASE RESISTANCE 2, C-terminal: A0A0D2Q1R6, A0A0D2QF82, A0A0D2R4G5, A0A0D2RNE1, A0A0D2U0P9, A0A0D2VCL7
Mixed, incl. 3-oxo-5-alpha-steroid 4-dehydrogenase/very-long-chain enoyl-CoA reductase, and E3 Ubiquitin ligase MUL1-like: A0A0D2NDW8, A0A0D2NP10, A0A0D2R451, A0A0D2R8N2, A0A0D2RAZ8, A0A0D2RRF2, A0A0D2SR93, A0A0D2STK0, A0A0D2T349, A0A0D2TC58
Mixed, incl. E3 Ubiquitin ligase MUL1-like, and Transmembrane protein At4g13530-like: A0A0D2R451, A0A0D2R8N2, A0A0D2RAZ8, A0A0D2SR93, A0A0D2T349
Mixed, incl. Basic leucine zipper 8/43, and SRC2/BAP, C2 domain: A0A0D2PXH4, A0A0D2RPS3, A0A0D2SC79, A0A0D2SNM2, A0A0D2UXS9
Mixed, incl. Transport and Golgi organisation 2, and Protein GUCD1: A0A0D2LQW7, A0A0D2MU70, A0A0D2MYD9, A0A0D2PUD5, A0A0D2R411, A0A0D2R4C1, A0A0D2R841, A0A0D2S962, A0A0D2SX44, A0A0D2TYT8, A0A0D2UYQ0, A0A0D2V830, A0A0D2VZA7
Mixed, incl. Transport and Golgi organisation 2, and Regulation of proton transport: A0A0D2MU70, A0A0D2MYD9, A0A0D2PUD5, A0A0D2R411, A0A0D2R841, A0A0D2S962, A0A0D2SX44, A0A0D2TYT8
Mixed, incl. Transmembrane protein 230, and Galactose oxidase, central domain: A0A0D2NGB0, A0A0D2R1S1, A0A0D2RD45, A0A0D2S2B7, A0A0D2T9I8
Transmembrane monodehydroascorbate reductase activity, and Germin: A0A0D2PSG7, A0A0D2Q2Q3, A0A0D2VMW0, A0A0D2VYY9, A0A0D2W5N2
Sugar transporter, conserved site: A0A0D2M5A2, A0A0D2MK31, A0A0D2NGI6, A0A0D2NM34, A0A0D2NM36, A0A0D2PI34, A0A0D2PLZ5, A0A0D2PVA5, A0A0D2PZ04, A0A0D2Q3L0, A0A0D2Q428, A0A0D2Q4A8, A0A0D2Q5U0, A0A0D2Q6B4, A0A0D2QBY1, A0A0D2QCA3, A0A0D2QI04, A0A0D2QM46, A0A0D2QRS8, A0A0D2QYL7, A0A0D2R175, A0A0D2R1C6, A0A0D2R1E0, A0A0D2R3G7, A0A0D2R4A8, A0A0D2RFQ8, A0A0D2RIC7, A0A0D2RJ18, A0A0D2RJG3, A0A0D2RK10, A0A0D2RLK1, A0A0D2RSR7, A0A0D2S2U3, A0A0D2S3L9, A0A0D2SKN3, A0A0D2SLQ7, A0A0D2SNE3, A0A0D2SSW5, A0A0D2SVC4, A0A0D2T934, A0A0D2T966, A0A0D2TA66, A0A0D2TNK4, A0A0D2TNK9, A0A0D2TNM3, A0A0D2TW54, A0A0D2UAB6, A0A0D2UKE5, A0A0D2ULA2, A0A0D2UML9, A0A0D2UNY7, A0A0D2UX26, A0A0D2V4S8, A0A0D2V730, A0A0D2VAN3, A0A0D2VI25, A0A0D2W8P6
Sugar transporter, conserved site: A0A0D2M5A2, A0A0D2MK31, A0A0D2NGI6, A0A0D2NM34, A0A0D2NM36, A0A0D2PI34, A0A0D2PLZ5, A0A0D2PVA5, A0A0D2PZ04, A0A0D2Q428, A0A0D2Q4A8, A0A0D2Q5U0, A0A0D2Q6B4, A0A0D2QCA3, A0A0D2QI04, A0A0D2QM46, A0A0D2QRS8, A0A0D2QYL7, A0A0D2R175, A0A0D2R1C6, A0A0D2R1E0, A0A0D2R3G7, A0A0D2RFQ8, A0A0D2RIC7, A0A0D2RJ18, A0A0D2RJG3, A0A0D2RLK1, A0A0D2RSR7, A0A0D2S2U3, A0A0D2S3L9, A0A0D2SKN3, A0A0D2SLQ7, A0A0D2SNE3, A0A0D2SSW5, A0A0D2SVC4, A0A0D2T934, A0A0D2T966, A0A0D2TA66, A0A0D2TNK4, A0A0D2TNK9, A0A0D2TNM3, A0A0D2TW54, A0A0D2UKE5, A0A0D2ULA2, A0A0D2UML9, A0A0D2UNY7, A0A0D2UX26, A0A0D2V4S8, A0A0D2V730, A0A0D2VAN3, A0A0D2VI25, A0A0D2W8P6
Sugar transporter, conserved site: A0A0D2M5A2, A0A0D2MK31, A0A0D2NGI6, A0A0D2NM34, A0A0D2NM36, A0A0D2PI34, A0A0D2PLZ5, A0A0D2PVA5, A0A0D2PZ04, A0A0D2Q428, A0A0D2Q4A8, A0A0D2Q6B4, A0A0D2QCA3, A0A0D2QI04, A0A0D2QM46, A0A0D2QRS8, A0A0D2R175, A0A0D2R1C6, A0A0D2R1E0, A0A0D2R3G7, A0A0D2RFQ8, A0A0D2RIC7, A0A0D2RJ18, A0A0D2RJG3, A0A0D2RLK1, A0A0D2RSR7, A0A0D2S2U3, A0A0D2S3L9, A0A0D2SKN3, A0A0D2SLQ7, A0A0D2SSW5, A0A0D2T934, A0A0D2TA66, A0A0D2TNK4, A0A0D2TNK9, A0A0D2TNM3, A0A0D2TW54, A0A0D2UKE5, A0A0D2ULA2, A0A0D2UML9, A0A0D2UNY7, A0A0D2UX26, A0A0D2V4S8, A0A0D2V730, A0A0D2VI25, A0A0D2W8P6
Sugar transporter, conserved site: A0A0D2M5A2, A0A0D2MK31, A0A0D2NGI6, A0A0D2NM34, A0A0D2NM36, A0A0D2PI34, A0A0D2PVA5, A0A0D2PZ04, A0A0D2Q428, A0A0D2Q4A8, A0A0D2Q6B4, A0A0D2QCA3, A0A0D2QI04, A0A0D2QM46, A0A0D2QRS8, A0A0D2R175, A0A0D2R1C6, A0A0D2R1E0, A0A0D2R3G7, A0A0D2RIC7, A0A0D2RJG3, A0A0D2RLK1, A0A0D2RSR7, A0A0D2S2U3, A0A0D2S3L9, A0A0D2SKN3, A0A0D2SLQ7, A0A0D2SSW5, A0A0D2T934, A0A0D2TA66, A0A0D2TNK4, A0A0D2TNK9, A0A0D2TNM3, A0A0D2TW54, A0A0D2ULA2, A0A0D2UML9, A0A0D2UNY7, A0A0D2UX26, A0A0D2V730, A0A0D2W8P6
Sugar transporter, conserved site: A0A0D2M5A2, A0A0D2MK31, A0A0D2NGI6, A0A0D2NM34, A0A0D2NM36, A0A0D2PI34, A0A0D2PZ04, A0A0D2Q428, A0A0D2Q4A8, A0A0D2QCA3, A0A0D2QM46, A0A0D2QRS8, A0A0D2R175, A0A0D2R1C6, A0A0D2R1E0, A0A0D2R3G7, A0A0D2RIC7, A0A0D2RJG3, A0A0D2RLK1, A0A0D2RSR7, A0A0D2S2U3, A0A0D2S3L9, A0A0D2SLQ7, A0A0D2SSW5, A0A0D2T934, A0A0D2TA66, A0A0D2TNK4, A0A0D2TNK9, A0A0D2ULA2, A0A0D2UML9, A0A0D2UX26, A0A0D2V730
Sugar transporter, conserved site: A0A0D2NGI6, A0A0D2NM34, A0A0D2PZ04, A0A0D2Q4A8, A0A0D2QRS8, A0A0D2R1C6, A0A0D2R1E0, A0A0D2R3G7, A0A0D2RIC7, A0A0D2RJG3, A0A0D2RLK1, A0A0D2S2U3, A0A0D2S3L9, A0A0D2SLQ7, A0A0D2TA66, A0A0D2TNK4, A0A0D2ULA2, A0A0D2UML9, A0A0D2V730
Sugar transporter, conserved site: A0A0D2PZ04, A0A0D2R1C6, A0A0D2R1E0, A0A0D2R3G7, A0A0D2RJG3, A0A0D2RLK1, A0A0D2S2U3, A0A0D2S3L9, A0A0D2TA66, A0A0D2TNK4, A0A0D2ULA2, A0A0D2V730
Mixed, incl. Aminotransferase, class-II, pyridoxal-phosphate binding site, and Glucose transporter GLUT: A0A0D2R1C6, A0A0D2R1E0, A0A0D2R3G7, A0A0D2RJG3, A0A0D2S3L9, A0A0D2ULA2
Mixed, incl. Carnitine transport, and Glucose transporter GLUT: A0A0D2Q428, A0A0D2QM46, A0A0D2RSR7, A0A0D2SSW5, A0A0D2UX26
Mixed, incl. Polyol transporter 1-6, and Myo-inositol transport: A0A0D2PVA5, A0A0D2SKN3, A0A0D2TNM3, A0A0D2TW54, A0A0D2UNY7
Cellular response to water stimulus, and Sugar transporter ERD6/Tret1-like: A0A0D2QIE4, A0A0D2R2H1, A0A0D2U2H7, A0A0D2U6V7, A0A0D2VC96
Protease binding, and MEI2-like, RNA recognition motif 3: A0A0D2NH32, A0A0D2RZR7, A0A0D2S9Z3, A0A0D2W5X0, A0A0D2W642
Mixed, incl. Vacuolar transmembrane transport, and Sucrose/H+ symporter, plant: A0A0D2N8F2, A0A0D2PHW1, A0A0D2QL42, A0A0D2R1W7, A0A0D2RA67, A0A0D2REV3, A0A0D2RVM0, A0A0D2SLV4, A0A0D2SQX8, A0A0D2SSK3, A0A0D2TA36, A0A0D2UJ29, A0A0D2VDM1, A0A0D2VWH7, A0A0D2W5H3, A0A0D2W7Y9
Vacuolar transmembrane transport, and Sucrose/H+ symporter, plant: A0A0D2N8F2, A0A0D2PHW1, A0A0D2QL42, A0A0D2R1W7, A0A0D2RVM0, A0A0D2SLV4, A0A0D2SSK3, A0A0D2UJ29, A0A0D2VWH7, A0A0D2W5H3, A0A0D2W7Y9
Vacuolar transmembrane transport, and Sucrose/H+ symporter, plant: A0A0D2QL42, A0A0D2R1W7, A0A0D2SSK3, A0A0D2UJ29, A0A0D2VWH7, A0A0D2W5H3
Sucrose/H+ symporter, plant, and Lipase-like: A0A0D2RA67, A0A0D2REV3, A0A0D2SQX8, A0A0D2TA36, A0A0D2VDM1
Type II CAAX prenyl endopeptidase Rce1-like, and Protein BPS1, chloroplastic: A0A0D2NNK6, A0A0D2NQP0, A0A0D2NYA4, A0A0D2QG60, A0A0D2SMN1
